A KEGG organism pathway
Organism: Meiothermus ruber DSM 1279 (Prokaryotes > Bacteria > Deinococcota > Meiothermus)
The steps and any description are KEGG's general ones. This genome's genes are matched to them by orthology.

Interactions and regulation (reference wiring, genes placed by orthology)
Key: -> activation, -| inhibition, => induced expression, =| repressed expression, --- binding, -+- dissociation, ..> indirect effect, -/- lost interaction, ... state change.
Mrub_2492 [MMAB] -> Cob(II)alamin (binding/association)
Cobamide coenzyme --- Mrub_3009 [MMAA]

Genes
Mrub_2492: ATP/cobalamin adenosyltransferase [K00798; EC 2.5.1.17]
Mrub_3009: LAO/AO transport system ATPase [K07588; EC 3.6.5.-]
Mrub_1138: methionine synthase [K00548; EC 2.1.1.13]

The pathway described above: Cobalamin transport and metabolism - Meiothermus ruber DSM 1279
KEGG pathway mrb04980
Class: Organismal Systems > Digestive system
